5-methoxycarbonylmethyl-2-thiouridine-tRNA biosynthesis in Penelope pileata

Class: tRNA modification. Proteins placed by automatic annotation (unreviewed entries).

Member: tRNA carboxymethyluridine synthase (EC 2.3.1.311). Genes: Elp3 (PENPIL_R04491, A0A851NTH4)
  uridine(34) in tRNA + acetyl-CoA + S-adenosyl-L-methionine + H2O = 5-(carboxymethyl)uridine(34) in tRNA + 5'-deoxyadenosine + L-methionine + CoA + 2 H(+) [RHEA:61020]
Other members. Genes: Elp6 (PENPIL_R14808, A0A851NT51), Urm1 (PENPIL_R03789, A0A851NXN5), Elp1 (PENPIL_R01186, A0A851NZF4), Elp2 (PENPIL_R03807, A0A851PA67), Elp4 (PENPIL_R12987, A0A851PCP0)
